Phosphatidylglycerol biosynthesis in Aspergillus fumigatus A1163

Class: Phospholipid metabolism. Proteins placed by automatic annotation (unreviewed entries).

Sub-pathway: phosphatidylglycerol from CDP-diacylglycerol
Step 1 of 2: CDP-diacylglycerol--glycerol-3-phosphate 1-phosphatidyltransferase (EC 2.7.8.5). Genes: AFUB_054080 (B0Y3G1)
  a CDP-1,2-diacyl-sn-glycerol + sn-glycerol 3-phosphate = a 1,2-diacyl-sn-glycero-3-phospho-(1'-sn-glycero-3'-phosphate) + CMP + H(+) [RHEA:12593]
